Organism: Setaria italica
Source: MapMan bin assignment (PLAZA 5.0)

Genes assigned to this bin (2):
- Seita.9G303100
- Seita.5G002500

MapMan bin: DNA damage response > homologous recombination repair (HR) > Smc5-Smc6 complex > NSE5-NSE6 subcomplex > component NSE5
Identifier: 14.3.6.3.1
Parent bin: DNA damage response > homologous recombination repair (HR) > Smc5-Smc6 complex > NSE5-NSE6 subcomplex
